A KEGG organism pathway
Organism: Puccinia striiformis f. sp. tritici (wheat yellow rust fungus) (Eukaryotes > Fungi > Basidiomycetes > Pucciniomycetes)
The steps and any description are KEGG's general ones. This genome's genes are matched to them by orthology.

Reaction sequence 1 (genes listed for only part of it)
1) 1-Phosphatidyl-D-myo-inositol => 1-Phosphatidyl-1D-myo-inositol 4-phosphate. ATP + 1-Phosphatidyl-D-myo-inositol <=> ADP + 1-Phosphatidyl-1D-myo-inositol 4-phosphate (R03361, EC 2.7.1.67). Catalysed by phosphatidylinositol 4-kinase A: Pst134EA_015512; phosphatidylinositol 4-kinase type 2: Pst134EA_022529.
2) 1-Phosphatidyl-1D-myo-inositol 4-phosphate => 1-Phosphatidyl-D-myo-inositol 4,5-bisphosphate. ATP + 1-Phosphatidyl-1D-myo-inositol 4-phosphate <=> ADP + 1-Phosphatidyl-D-myo-inositol 4,5-bisphosphate (R03469, EC 2.7.1.68). Catalysed by 1-phosphatidylinositol-4-phosphate 5-kinase: Pst134EA_004769.
3) 1-Phosphatidyl-D-myo-inositol 4,5-bisphosphate => D-myo-Inositol 1,4,5-trisphosphate. 1-Phosphatidyl-D-myo-inositol 4,5-bisphosphate + H2O <=> D-myo-Inositol 1,4,5-trisphosphate + 1,2-Diacyl-sn-glycerol (R03435, EC 3.1.4.11). Catalysed by phosphatidylinositol phospholipase C, delta: Pst134EA_026789.
4) D-myo-Inositol 1,4,5-trisphosphate => 1D-myo-Inositol 1,3,4,5-tetrakisphosphate. Reaction R03433. No gene is listed for this step.

Reaction sequence 2 (genes listed for only part of it)
1) 1D-myo-Inositol 1,3,4-trisphosphate => 1D-myo-Inositol 1,3,4,6-tetrakisphosphate. Reaction R03429. No gene is listed for this step.
2) 1D-myo-Inositol 1,3,4,6-tetrakisphosphate => 1D-myo-Inositol 1,3,4,5,6-pentakisphosphate. ATP + 1D-myo-Inositol 1,3,4,6-tetrakisphosphate <=> ADP + 1D-myo-Inositol 1,3,4,5,6-pentakisphosphate (R03478, EC 2.7.1.140). Catalysed by inositol-polyphosphate multikinase: Pst134EA_011190, Pst134EA_011197, Pst134EA_033466, Pst134EA_033467.
3) 1D-myo-Inositol 1,3,4,5,6-pentakisphosphate => Phytic acid. Phytic acid + ADP <=> 1D-myo-Inositol 1,3,4,5,6-pentakisphosphate + ATP (R05202, EC 2.7.1.158). Catalysed by inositol-pentakisphosphate 2-kinase: Pst134EA_013613.

Further reactions
- 1D-myo-Inositol 3-phosphate => myo-Inositol. 1D-myo-Inositol 3-phosphate + H2O <=> myo-Inositol + Orthophosphate (R01187, EC 3.1.3.25). Catalysed by myo-inositol-1(or 4)-monophosphatase: Pst134EA_013010.
- 1-Phosphatidyl-D-myo-inositol => Inositol 1-phosphate. 1-Phosphatidyl-D-myo-inositol + H2O <=> Inositol 1-phosphate + 1,2-Diacyl-sn-glycerol (R03332, EC 3.1.4.11, 4.6.1.13). Catalysed by 1-phosphatidylinositol phosphodiesterase: Pst134EA_026754, Pst134EA_026812, Pst134EA_028931; phosphatidylinositol phospholipase C, delta: Pst134EA_026789.
- Inositol 1-phosphate => myo-Inositol. Inositol 1-phosphate + H2O <=> myo-Inositol + Orthophosphate (R01185, EC 3.1.3.25). Catalysed by myo-inositol-1(or 4)-monophosphatase: Pst134EA_013010.
- 3-Oxopropanoate => Acetyl-CoA. 3-Oxopropanoate + CoA + NAD+ <=> Acetyl-CoA + CO2 + NADH + H+ (R00705, EC 1.2.1.18, 1.2.1.27). Catalysed by malonate-semialdehyde dehydrogenase (acetylating) / methylmalonate-semialdehyde dehydrogenase: Pst134EA_007592.
- 3-Oxopropanoate => Acetyl-CoA. 3-Oxopropanoate + CoA + NADP+ <=> Acetyl-CoA + CO2 + NADPH + H+ (R00706, EC 1.2.1.18). Catalysed by malonate-semialdehyde dehydrogenase (acetylating) / methylmalonate-semialdehyde dehydrogenase: Pst134EA_007592.
- Glycerone phosphate => D-Glyceraldehyde 3-phosphate. D-Glyceraldehyde 3-phosphate <=> Glycerone phosphate (R01015, EC 5.3.1.1). Catalysed by triosephosphate isomerase (TIM): Pst134EA_001087.
- myo-Inositol => 1-Phosphatidyl-D-myo-inositol. CDP-diacylglycerol + myo-Inositol <=> CMP + 1-Phosphatidyl-D-myo-inositol (R01802, EC 2.7.8.11). Catalysed by CDP-diacylglycerol--inositol 3-phosphatidyltransferase: Pst134EA_013099.
- 1-Phosphatidyl-D-myo-inositol => 1-Phosphatidyl-1D-myo-inositol 3-phosphate. ATP + 1-Phosphatidyl-D-myo-inositol <=> ADP + 1-Phosphatidyl-1D-myo-inositol 3-phosphate (R03362, EC 2.7.1.137). Catalysed by phosphatidylinositol 3-kinase: Pst134EA_005134.
- 1-Phosphatidyl-D-myo-inositol 4,5-bisphosphate => 1-Phosphatidyl-1D-myo-inositol 4-phosphate. 1-Phosphatidyl-D-myo-inositol 4,5-bisphosphate + H2O <=> 1-Phosphatidyl-1D-myo-inositol 4-phosphate + Orthophosphate (R04404, EC 3.1.3.36). Catalysed by inositol polyphosphate 5-phosphatase INPP5B/F: Pst134EA_022824; synaptojanin: Pst134EA_030342.
- 1-Phosphatidyl-1D-myo-inositol 3,5-bisphosphate => 1-Phosphatidyl-1D-myo-inositol 5-phosphate. 1-Phosphatidyl-1D-myo-inositol 3,5-bisphosphate + H2O <=> 1-Phosphatidyl-1D-myo-inositol 5-phosphate + Orthophosphate (R10928, EC 3.1.3.95). Catalysed by myotubularin-related protein 6/7/8: Pst134EA_027148.
- Phosphatidylinositol-3,4,5-trisphosphate => 1-Phosphatidyl-1D-myo-inositol 3,4-bisphosphate. Phosphatidylinositol-3,4,5-trisphosphate + H2O <=> 1-Phosphatidyl-1D-myo-inositol 3,4-bisphosphate + Orthophosphate (R09827, EC 3.1.3.36). Catalysed by inositol polyphosphate 5-phosphatase INPP5B/F: Pst134EA_022824; synaptojanin: Pst134EA_030342.
- 1-Phosphatidyl-1D-myo-inositol 3,5-bisphosphate => 1-Phosphatidyl-1D-myo-inositol 3-phosphate. 1-Phosphatidyl-1D-myo-inositol 3,5-bisphosphate + H2O <=> 1-Phosphatidyl-1D-myo-inositol 3-phosphate + Orthophosphate (R12124, EC 3.1.3.-). Catalysed by phosphatidylinositol 3,5-bisphosphate 5-phosphatase: Pst134EA_011318.
- 1-Phosphatidyl-1D-myo-inositol 4-phosphate => 1-Phosphatidyl-D-myo-inositol. 1-Phosphatidyl-1D-myo-inositol 4-phosphate + H2O <=> 1-Phosphatidyl-D-myo-inositol + Orthophosphate (R11680, EC 3.1.3.-). Catalysed by phosphatidylinositol 4-phosphatase: Pst134EA_009448.
- myo-Inositol 4-phosphate => myo-Inositol. myo-Inositol 4-phosphate + H2O <=> myo-Inositol + Orthophosphate (R01186, EC 3.1.3.25). Catalysed by myo-inositol-1(or 4)-monophosphatase: Pst134EA_013010.
- D-myo-Inositol 1,4,5-trisphosphate => 1D-myo-Inositol 1,4,5,6-tetrakisphosphate. ATP + D-myo-Inositol 1,4,5-trisphosphate <=> ADP + 1D-myo-Inositol 1,4,5,6-tetrakisphosphate (R05800, EC 2.7.1.151). Catalysed by inositol-polyphosphate multikinase: Pst134EA_011190, Pst134EA_011197, Pst134EA_033466, Pst134EA_033467.
- 1D-myo-Inositol 1,4,5,6-tetrakisphosphate => 1D-myo-Inositol 1,3,4,5,6-pentakisphosphate. ATP + 1D-myo-Inositol 1,4,5,6-tetrakisphosphate <=> ADP + 1D-myo-Inositol 1,3,4,5,6-pentakisphosphate (R05801, EC 2.7.1.151). Catalysed by inositol-polyphosphate multikinase: Pst134EA_011190, Pst134EA_011197, Pst134EA_033466, Pst134EA_033467.
- Phytic acid => 1-Diphosinositol pentakisphosphate. ATP + Phytic acid <=> ADP + 1-Diphosinositol pentakisphosphate (R05799, EC 2.7.4.24). Catalysed by inositol-hexakisphosphate/diphosphoinositol-pentakisphosphate 1-kinase: Pst134EA_003288.
- 1-Diphosinositol pentakisphosphate => 1D-myo-Inositol 1,5-bis(diphosphate) 2,3,4,6-tetrakisphosphate. ATP + 1-Diphosinositol pentakisphosphate <=> ADP + 1D-myo-Inositol 1,5-bis(diphosphate) 2,3,4,6-tetrakisphosphate (R10548, EC 2.7.4.21). Catalysed by inositol-hexakisphosphate 5-kinase: Pst134EA_015252.
- Phytic acid => 5-PP-InsP5. ATP + Phytic acid <=> ADP + 5-PP-InsP5 (R09087, EC 2.7.4.21). Catalysed by inositol-hexakisphosphate 5-kinase: Pst134EA_015252.
- 5-PP-InsP5 => 1D-myo-Inositol 1,5-bis(diphosphate) 2,3,4,6-tetrakisphosphate. ATP + 5-PP-InsP5 <=> ADP + 1D-myo-Inositol 1,5-bis(diphosphate) 2,3,4,6-tetrakisphosphate (R08964, EC 2.7.4.24). Catalysed by inositol-hexakisphosphate/diphosphoinositol-pentakisphosphate 1-kinase: Pst134EA_003288.
- D-Glucose 6-phosphate <=> 1D-myo-Inositol 3-phosphate (R07324, EC 5.5.1.4). Catalysed by myo-inositol-1-phosphate synthase: Pst134EA_013844, Pst134EA_013853.

The pathway described above: Inositol phosphate metabolism - Puccinia striiformis f. sp. tritici (wheat yellow rust fungus)
KEGG pathway pstr00562
Class: Metabolism > Carbohydrate metabolism
